AMP biosynthesis via de novo pathway in Arcobacter caeni

Class: Purine metabolism. Proteins placed by automatic annotation (unreviewed entries).

Sub-pathway: AMP from IMP
Step 1 of 2: adenylosuccinate synthase (EC 6.3.4.4). Genes: purA (B0174_03255, A0A363D431)
  IMP + L-aspartate + GTP = N(6)-(1,2-dicarboxyethyl)-AMP + GDP + phosphate + 2 H(+) [RHEA:15753]
Step 2 of 2: adenylosuccinate lyase (EC 4.3.2.2). Genes: B0174_02860 (A0A363D383)
  N(6)-(1,2-dicarboxyethyl)-AMP = fumarate + AMP [RHEA:16853]
  (2S)-2-[5-amino-1-(5-phospho-beta-D-ribosyl)imidazole-4-carboxamido]succinate = 5-amino-1-(5-phospho-beta-D-ribosyl)imidazole-4-carboxamide + fumarate [RHEA:23920]
